Transport, Inner Membrane in Microvirga guangxiensis CGMCC 1 7666 (part 2 of 2)
Subsystem of EMBL GEMs Microvirga guangxiensis CGMCC 1 7666, a genome-scale metabolic model of Microvirga guangxiensis CGMCC 1 7666. It holds 136 reactions and 106 genes.
The model file names no subsystems; reactions are grouped by the subsystem or pathway that their identifiers have in BiGG, VMH, KEGG or MetaCyc, so a group may be only a fragment of its pathway.

reaction | equation | compartment | EC | gene rule | PMID
METabcpp: L-methionine transport via ABC system (periplasm) | ATP [cytosol] + H2O [cytosol] + L-Methionine [periplasm] -> ADP [cytosol] + H+ [cytosol] + L-Methionine [cytosol] + Phosphate [cytosol] | several | - | (WP_091135143.1 and WP_091135145.1) or (WP_091135139.1 and WP_091135143.1 and WP_091135145.1) or (WP_091135143.1 and WP_091135145.1 and WP_091135375.1) or (WP_091138299.1 and WP_091138301.1 and WP_091138303.1 and WP_091138306.1) | -
MSO3abcpp: Methanesulfonate transport via ABC system (periplasm) | ATP [cytosol] + H2O [cytosol] + Methanesulfonate [periplasm] -> ADP [cytosol] + H+ [cytosol] + Methanesulfonate [cytosol] + Phosphate [cytosol] | several | - | (WP_091131861.1 and WP_091131864.1 and WP_091133277.1) or (WP_091135273.1 and WP_091135275.1 and WP_091135277.1) | -
NI2t4pp: Nickel transport out via antiport (periplasm) | Nickel [cytosol] + H+ [periplasm] + Potassium [periplasm] -> H+ [cytosol] + Potassium [cytosol] + Nickel [periplasm] | several | - | WP_091128695.1 and WP_091132407.1 and WP_091133565.1 and WP_091138993.1 | -
NO3t2pp: Nitrate transport in via proton symport (periplasm) | H+ [periplasm] + Nitrate [periplasm] -> H+ [cytosol] + Nitrate [cytosol] | several | - | WP_091133679.1 | -
ORNabcpp: Ornithine transport via ABC system (periplasm) | ATP [cytosol] + H2O [cytosol] + Ornithine [periplasm] -> ADP [cytosol] + H+ [cytosol] + Ornithine [cytosol] + Phosphate [cytosol] | several | 3.6.3.21 | WP_091129484.1 and WP_091129487.1 and WP_091130128.1 and WP_091136778.1 | -
OXFOt4pp: Oxalate:Formate antiporter (periplasm) | Formate [cytosol] + Oxalate [periplasm] <-> Oxalate [cytosol] + Formate [periplasm] | several | - | - | -
PA120abcpp: Phosphatidate transport via ABC system (n-C12:0, periplasm) | ATP [cytosol] + H2O [cytosol] + 1,2-didodecanoyl-sn-glycerol 3-phosphate [cytosol] -> ADP [cytosol] + H+ [cytosol] + Phosphate [cytosol] + 1,2-didodecanoyl-sn-glycerol 3-phosphate [periplasm] | several | - | WP_091130381.1 | -
PA140abcpp: Phosphatidate transport via ABC system (n-C14:0, periplasm) | ATP [cytosol] + H2O [cytosol] + 1,2-ditetradecanoyl-sn-glycerol 3-phosphate [cytosol] -> ADP [cytosol] + H+ [cytosol] + Phosphate [cytosol] + 1,2-ditetradecanoyl-sn-glycerol 3-phosphate [periplasm] | several | - | WP_091130381.1 | -
PA141abcpp: Phosphatidate transport via ABC system (n-C14:1, periplasm) | ATP [cytosol] + H2O [cytosol] + 1,2-ditetradec-7-enoyl-sn-glycerol 3-phosphate [cytosol] -> ADP [cytosol] + H+ [cytosol] + Phosphate [cytosol] + 1,2-ditetradec-7-enoyl-sn-glycerol 3-phosphate [periplasm] | several | - | WP_091130381.1 | -
PA160abcpp: Phosphatidate transport via ABC system (n-C16:0, periplasm) | ATP [cytosol] + H2O [cytosol] + 1,2-dihexadecanoyl-sn-glycerol 3-phosphate [cytosol] -> ADP [cytosol] + H+ [cytosol] + Phosphate [cytosol] + 1,2-dihexadecanoyl-sn-glycerol 3-phosphate [periplasm] | several | - | WP_091130381.1 | -
PA161abcpp: Phosphatidate transport via ABC system (n-C16:1, periplasm) | ATP [cytosol] + H2O [cytosol] + 1,2-dihexadec-9-enoyl-sn-glycerol 3-phosphate [cytosol] -> ADP [cytosol] + H+ [cytosol] + Phosphate [cytosol] + 1,2-dihexadec-9-enoyl-sn-glycerol 3-phosphate [periplasm] | several | - | WP_091130381.1 | -
PA180abcpp: Phosphatidate transport via ABC system (n-C18:0, periplasm) | ATP [cytosol] + H2O [cytosol] + 1,2-dioctadecanoyl-sn-glycerol 3-phosphate [cytosol] -> ADP [cytosol] + H+ [cytosol] + Phosphate [cytosol] + 1,2-dioctadecanoyl-sn-glycerol 3-phosphate [periplasm] | several | - | WP_091130381.1 | -
PA181abcpp: Phosphatidate transport via ABC system (n-C18:1, periplasm) | ATP [cytosol] + H2O [cytosol] + 1,2-dioctadec-11-enoyl-sn-glycerol 3-phosphate [cytosol] -> ADP [cytosol] + H+ [cytosol] + Phosphate [cytosol] + 1,2-dioctadec-11-enoyl-sn-glycerol 3-phosphate [periplasm] | several | - | WP_091130381.1 | -
PACt3: Phenylacetic acid transport via sodium symport MSF | Sodium [periplasm] + Phenylacetic acid [periplasm] <-> Sodium [cytosol] + Phenylacetic acid [cytosol] | several | - | WP_091139774.1 | -
PE120abcpp: Phosphatidylethanolamine transport via ABC system (n-C12:0, periplasm) | ATP [cytosol] + H2O [cytosol] + Phosphatidylethanolamine (didodecanoyl, n-C12:0) [cytosol] -> ADP [cytosol] + H+ [cytosol] + Phosphate [cytosol] + Phosphatidylethanolamine (didodecanoyl, n-C12:0) [periplasm] | several | - | WP_091130381.1 | -
PE140abcpp: Phosphatidylethanolamine transport via ABC system (n-C14:0, periplasm) | ATP [cytosol] + H2O [cytosol] + Phosphatidylethanolamine (ditetradecanoyl, n-C14:0) [cytosol] -> ADP [cytosol] + H+ [cytosol] + Phosphate [cytosol] + Phosphatidylethanolamine (ditetradecanoyl, n-C14:0) [periplasm] | several | - | WP_091130381.1 | -
PE141abcpp: Phosphatidylethanolamine transport via ABC system (n-C14:1, periplasm) | ATP [cytosol] + H2O [cytosol] + Phosphatidylethanolamine (ditetradec-7-enoyl, n-C14:1) [cytosol] -> ADP [cytosol] + H+ [cytosol] + Phosphate [cytosol] + Phosphatidylethanolamine (ditetradec-7-enoyl, n-C14:1) [periplasm] | several | - | WP_091130381.1 | -
PE160abcpp: Phosphatidylethanolamine transport via ABC system (n-C16:0, periplasm) | ATP [cytosol] + H2O [cytosol] + Phosphatidylethanolamine (dihexadecanoyl, n-C16:0) [cytosol] -> ADP [cytosol] + H+ [cytosol] + Phosphate [cytosol] + Phosphatidylethanolamine (dihexadecanoyl, n-C16:0) [periplasm] | several | - | WP_091130381.1 | -
PE161abcpp: Phosphatidylethanolamine transport via ABC system (n-C16:1, periplasm) | ATP [cytosol] + H2O [cytosol] + Phosphatidylethanolamine (dihexadec-9enoyl, n-C16:1) [cytosol] -> ADP [cytosol] + H+ [cytosol] + Phosphate [cytosol] + Phosphatidylethanolamine (dihexadec-9enoyl, n-C16:1) [periplasm] | several | - | WP_091130381.1 | -
PE180abcpp: Phosphatidylethanolamine transport via ABC system (n-C18:0, periplasm) | ATP [cytosol] + H2O [cytosol] + Phosphatidylethanolamine (dioctadecanoyl, n-C18:0) [cytosol] -> ADP [cytosol] + H+ [cytosol] + Phosphate [cytosol] + Phosphatidylethanolamine (dioctadecanoyl, n-C18:0) [periplasm] | several | - | WP_091130381.1 | -
PE181abcpp: Phosphatidylethanolamine transport via ABC system (n-C18:1, periplasm) | ATP [cytosol] + H2O [cytosol] + Phosphatidylethanolamine (dioctadec-11-enoyl, n-C18:1) [cytosol] -> ADP [cytosol] + H+ [cytosol] + Phosphate [cytosol] + Phosphatidylethanolamine (dioctadec-11-enoyl, n-C18:1) [periplasm] | several | - | WP_091130381.1 | -
PG120abcpp: Phosphatidylglycerol transport via ABC system (n-C12:0, periplasm) | ATP [cytosol] + H2O [cytosol] + Phosphatidylglycerol (didodecanoyl, n-C12:0) [cytosol] -> ADP [cytosol] + H+ [cytosol] + Phosphate [cytosol] + Phosphatidylglycerol (didodecanoyl, n-C12:0) [periplasm] | several | - | WP_091130381.1 | -
PG140abcpp: Phosphatidylglycerol transport via ABC system (n-C14:0, periplasm) | ATP [cytosol] + H2O [cytosol] + Phosphatidylglycerol (ditetradecanoyl, n-C14:0) [cytosol] -> ADP [cytosol] + H+ [cytosol] + Phosphate [cytosol] + Phosphatidylglycerol (ditetradecanoyl, n-C14:0) [periplasm] | several | - | WP_091130381.1 | -
PG141abcpp: Phosphatidylglycerol transport via ABC system (n-C14:1, periplasm) | ATP [cytosol] + H2O [cytosol] + Phosphatidylglycerol (ditetradec-7-enoyl, n-C14:1) [cytosol] -> ADP [cytosol] + H+ [cytosol] + Phosphate [cytosol] + Phosphatidylglycerol (ditetradec-7-enoyl, n-C14:1) [periplasm] | several | - | WP_091130381.1 | -
PG160abcpp: Phosphatidylglycerol transport via ABC system (n-C16:0, periplasm) | ATP [cytosol] + H2O [cytosol] + Phosphatidylglycerol (dihexadecanoyl, n-C16:0) [cytosol] -> ADP [cytosol] + H+ [cytosol] + Phosphate [cytosol] + Phosphatidylglycerol (dihexadecanoyl, n-C16:0) [periplasm] | several | - | WP_091130381.1 | -
PG161abcpp: Phosphatidylglycerol transport via ABC system (n-C16:1, periplasm) | ATP [cytosol] + H2O [cytosol] + Phosphatidylglycerol (dihexadec-9-enoyl, n-C16:1) [cytosol] -> ADP [cytosol] + H+ [cytosol] + Phosphate [cytosol] + Phosphatidylglycerol (dihexadec-9-enoyl, n-C16:1) [periplasm] | several | - | WP_091130381.1 | -
PG180abcpp: Phosphatidylglycerol transport via ABC system (n-C18:0, periplasm) | ATP [cytosol] + H2O [cytosol] + Phosphatidylglycerol (dioctadecanoyl, n-C18:0) [cytosol] -> ADP [cytosol] + H+ [cytosol] + Phosphate [cytosol] + Phosphatidylglycerol (dioctadecanoyl, n-C18:0) [periplasm] | several | - | WP_091130381.1 | -
PG181abcpp: Phosphatidylglycerol transport via ABC system (n-C18:1, periplasm) | ATP [cytosol] + H2O [cytosol] + Phosphatidylglycerol (dioctadec-11-enoyl, n-C18:1) [cytosol] -> ADP [cytosol] + H+ [cytosol] + Phosphate [cytosol] + Phosphatidylglycerol (dioctadec-11-enoyl, n-C18:1) [periplasm] | several | - | WP_091130381.1 | -
PGP120abcpp: Phosphatidylglycerophosphate transport via ABC system (n-C12:0, periplasm) | ATP [cytosol] + H2O [cytosol] + Phosphatidylglycerophosphate (didodecanoyl, n-C12:0) [cytosol] -> ADP [cytosol] + H+ [cytosol] + Phosphate [cytosol] + Phosphatidylglycerophosphate (didodecanoyl, n-C12:0) [periplasm] | several | - | WP_091130381.1 | -
PGP140abcpp: Phosphatidylglycerophosphate transport via ABC system (n-C14:0, periplasm) | ATP [cytosol] + H2O [cytosol] + Phosphatidylglycerophosphate (ditetradecanoyl, n-C14:0) [cytosol] -> ADP [cytosol] + H+ [cytosol] + Phosphate [cytosol] + Phosphatidylglycerophosphate (ditetradecanoyl, n-C14:0) [periplasm] | several | - | WP_091130381.1 | -
PGP141abcpp: Phosphatidylglycerophosphate transport via ABC system (n-C14:1, periplasm) | ATP [cytosol] + H2O [cytosol] + Phosphatidylglycerophosphate (ditetradec-7-enoyl, n-C14:1) [cytosol] -> ADP [cytosol] + H+ [cytosol] + Phosphate [cytosol] + Phosphatidylglycerophosphate (ditetradec-7-enoyl, n-C14:1) [periplasm] | several | - | WP_091130381.1 | -
PGP160abcpp: Phosphatidylglycerophosphate transport via ABC system (n-C16:0, periplasm) | ATP [cytosol] + H2O [cytosol] + Phosphatidylglycerophosphate (dihexadecanoyl, n-C16:0) [cytosol] -> ADP [cytosol] + H+ [cytosol] + Phosphate [cytosol] + Phosphatidylglycerophosphate (dihexadecanoyl, n-C16:0) [periplasm] | several | - | WP_091130381.1 | -
PGP161abcpp: Phosphatidylglycerophosphate transport via ABC system (n-C16:1, periplasm) | ATP [cytosol] + H2O [cytosol] + Phosphatidylglycerophosphate (dihexadec-9-enoyl, n-C16:1) [cytosol] -> ADP [cytosol] + H+ [cytosol] + Phosphate [cytosol] + Phosphatidylglycerophosphate (dihexadec-9-enoyl, n-C16:1) [periplasm] | several | - | WP_091130381.1 | -
PGP180abcpp: Phosphatidylglycerophosphate transport via ABC system (n-C18:0, periplasm) | ATP [cytosol] + H2O [cytosol] + Phosphatidylglycerophosphate (dioctadecanoyl, n-C18:0) [cytosol] -> ADP [cytosol] + H+ [cytosol] + Phosphate [cytosol] + Phosphatidylglycerophosphate (dioctadecanoyl, n-C18:0) [periplasm] | several | - | WP_091130381.1 | -
PGP181abcpp: Phosphatidylglycerophosphate transport via ABC system (n-C18:1, periplasm) | ATP [cytosol] + H2O [cytosol] + Phosphatidylglycerophosphate (dioctadec-11-enoyl, n-C18:1) [cytosol] -> ADP [cytosol] + H+ [cytosol] + Phosphate [cytosol] + Phosphatidylglycerophosphate (dioctadec-11-enoyl, n-C18:1) [periplasm] | several | - | WP_091130381.1 | -
PIt7ipp: Phosphate transport in via three Na+ symporter (periplasm) | 3 Sodium [periplasm] + Phosphate [periplasm] -> 3 Sodium [cytosol] + Phosphate [cytosol] | several | - | WP_091130633.1 | -
PPA_1pp: Inorganic diphosphatase (one proton translocation) (periplasm) | H2O [cytosol] + Diphosphate [cytosol] -> 2 Phosphate [cytosol] + H+ [periplasm] | several | 3.6.1.1 | WP_091135101.1 | -
PPAt2pp: H+/Propionate symporter (periplasm) | H+ [periplasm] + Propionate (n-C3:0) [periplasm] -> H+ [cytosol] + Propionate (n-C3:0) [cytosol] | several | - | - | -
PPPNt2rpp: 3-phenylpropionate transport via proton symport, reversible (periplasm) | H+ [periplasm] + Phenylpropanoate [periplasm] <-> H+ [cytosol] + Phenylpropanoate [cytosol] | several | - | WP_091134228.1 | -
PROabcpp: L-proline transport via ABC system (periplasm) | ATP [cytosol] + H2O [cytosol] + L-Proline [periplasm] -> ADP [cytosol] + H+ [cytosol] + Phosphate [cytosol] + L-Proline [cytosol] | several | - | WP_091138299.1 and WP_091138301.1 and WP_091138303.1 and WP_091138306.1 | -
PROt2rpp: L-proline reversible transport via proton symport (periplasm) | H+ [periplasm] + L-Proline [periplasm] <-> H+ [cytosol] + L-Proline [cytosol] | several | - | WP_091139052.1 | -
PROGLYabcpp: L-Prolinylglycine (Pro-Gly) transport via ABC system (periplasm) | ATP [cytosol] + H2O [cytosol] + L-Prolinylglycine [periplasm] -> ADP [cytosol] + H+ [cytosol] + Phosphate [cytosol] + L-Prolinylglycine [cytosol] | several | - | WP_091133217.1 and WP_091133219.1 and WP_091133220.1 and WP_091133222.1 and WP_091133224.1 | -
PTRCabcpp: Putrescine transport via ABC system (periplasm) | ATP [cytosol] + H2O [cytosol] + Putrescine [periplasm] -> ADP [cytosol] + H+ [cytosol] + Phosphate [cytosol] + Putrescine [cytosol] | several | 3.6.3.31 | WP_091128633.1 or (WP_091128630.1 and WP_091128633.1 and WP_091130011.1) or (WP_091128376.1 and WP_091128379.1 and WP_091129983.1 and WP_091132632.1) or (WP_091128376.1 and WP_091128379.1 and WP_091129983.1 and WP_091139301.1) | -
RIBabcpp: D-ribose transport via ABC system (periplasm) | ATP [cytosol] + H2O [cytosol] + D-Ribose [periplasm] -> ADP [cytosol] + H+ [cytosol] + Phosphate [cytosol] + D-Ribose [cytosol] | several | 3.6.3.17 | WP_091139385.1 or (WP_091134674.1 and WP_091134676.1 and WP_091135070.1) or (WP_091134674.1 and WP_091134676.1 and WP_091134678.1 and WP_091135070.1) | -
SALCHS4abcpp: Salmochelin S4 transport via ABC system periplasm | ATP [cytosol] + H2O [cytosol] + Salmochelin-S4 [cytosol] -> ADP [cytosol] + H+ [cytosol] + Phosphate [cytosol] + Salmochelin-S4 [periplasm] | several | - | WP_091139660.1 | -
SULFACabcpp: Sulfoacetate transport via ABC system (periplasm) | ATP [cytosol] + H2O [cytosol] + Sulfoacetate [periplasm] -> ADP [cytosol] + H+ [cytosol] + Phosphate [cytosol] + Sulfoacetate [cytosol] | several | - | WP_091135273.1 and WP_091135275.1 and WP_091135277.1 | -
TAURabcpp: Taurine transport via ABC system (periplasm) | ATP [cytosol] + H2O [cytosol] + Taurine [periplasm] -> ADP [cytosol] + H+ [cytosol] + Phosphate [cytosol] + Taurine [cytosol] | several | 3.6.3.36 | (WP_091131861.1 and WP_091131864.1 and WP_091133277.1) or (WP_091135273.1 and WP_091135275.1 and WP_091135277.1) | -
UHBZ1t_pp: UHBZ1t LPAREN pp RPAREN | H+ [periplasm] + 4-Hydroxybenzoate [periplasm] <-> 4-Hydroxybenzoate [cytosol] + H+ [cytosol] | several | - | - | -
URAt2pp: Uracil transport in via proton symport (periplasm) | H+ [periplasm] + Uracil [periplasm] -> H+ [cytosol] + Uracil [cytosol] | several | - | WP_091129398.1 | -
VALabcpp: L-valine transport via ABC system (periplasm) | ATP [cytosol] + H2O [cytosol] + L-Valine [periplasm] -> ADP [cytosol] + H+ [cytosol] + Phosphate [cytosol] + L-Valine [cytosol] | several | - | (WP_091138299.1 and WP_091138301.1 and WP_091138303.1 and WP_091138306.1) or (WP_091133205.1 and WP_091136070.1 and WP_091136081.1 and WP_091139177.1 and WP_091139497.1) or (WP_091133205.1 and WP_091136081.1 and WP_091139173.1 and WP_091139177.1 and WP_091139497.1) or (WP_091133205.1 and WP_091139173.1 and WP_091139177.1 and WP_091139180.1 and WP_091139185.1) or (WP_091134009.1 and WP_091134012.1 and WP_091134014.1 and WP_091134018.1 and WP_091136431.1) or (WP_091136081.1 and WP_091139173.1 and WP_091139175.1 and WP_091139177.1 and WP_091139497.1) or (WP_091136081.1 and WP_091139173.1 and WP_091139177.1 and WP_091139486.1 and WP_091139497.1) or (WP_091138075.1 and WP_091138848.1 and WP_091139173.1 and WP_091139175.1 and WP_091139177.1) or (WP_091138848.1 and WP_091139173.1 and WP_091139177.1 and WP_091139486.1 and WP_091139497.1) or (WP_091139173.1 and WP_091139175.1 and WP_091139177.1 and WP_091139180.1 and WP_091139497.1) | -
XYLabcpp: D-xylose transport via ABC system (periplasm) | ATP [cytosol] + H2O [cytosol] + D-Xylose [periplasm] -> ADP [cytosol] + H+ [cytosol] + Phosphate [cytosol] + D-Xylose [cytosol] | several | - | WP_091133033.1 and WP_091134684.1 and WP_091135072.1 | -
ZN2t4pp: Zinc transport out via antiport (periplasm) | Zinc [cytosol] + H+ [periplasm] + Potassium [periplasm] -> H+ [cytosol] + Potassium [cytosol] + Zinc [periplasm] | several | - | WP_091128695.1 and WP_091132407.1 and WP_091133565.1 and WP_091138993.1 | -
ARGabcpp: L-arginine transport via ABC system (periplasm) | ATP [cytosol] + H2O [cytosol] + L-Arginine [periplasm] -> ADP [cytosol] + L-Arginine [cytosol] + H+ [cytosol] + Phosphate [cytosol] | several | 3.6.3.21 | (WP_091134039.1 and WP_091135429.1) or (WP_091129484.1 and WP_091129487.1 and WP_091130128.1 and WP_091136778.1) or (WP_091138299.1 and WP_091138301.1 and WP_091138303.1 and WP_091138306.1) | -
ARGt3pp: L-arginine transport out via proton antiport (cytoplasm to periplasm) | L-Arginine [cytosol] + H+ [periplasm] -> H+ [cytosol] + L-Arginine [periplasm] | several | - | WP_091128879.1 | -
ASO4rt2rpp: Arsenate reversible transport via symport (periplasm) | H+ [periplasm] + Arsenate [periplasm] <-> Arsenate [cytosol] + H+ [cytosol] | several | - | - | -
ASO4t4pp: Arsenate transporter via sodium antiport (periplasm) | Arsenate [cytosol] + Sodium [periplasm] -> Sodium [cytosol] + Arsenate [periplasm] | several | - | WP_091133605.1 | -
CRNDt2rpp: D-carnitine outward transport (H+ antiport) | D-Carnitine [periplasm] + H+ [periplasm] <-> D-Carnitine [cytosol] + H+ [cytosol] | several | - | WP_091139052.1 | -
CRNt8pp: L-carnitine/D-carnitine antiporter (periplasm) | D-Carnitine [cytosol] + L-Carnitine [periplasm] -> L-Carnitine [cytosol] + D-Carnitine [periplasm] | several | - | - | -
CYSabcpp: L-cysteine uptake via ABC system (periplasm) | ATP [cytosol] + H2O [cytosol] + L-Cysteine [periplasm] -> ADP [cytosol] + L-Cysteine [cytosol] + H+ [cytosol] + Phosphate [cytosol] | several | 3.6.3.21 | WP_091134035.1 and WP_091134039.1 and WP_091139296.1 | -
CYStpp: L-cysteine export via facilitated transport | L-Cysteine [cytosol] -> L-Cysteine [periplasm] | several | - | WP_091132485.1 | -
LYSabcpp: L-lysine transport via ABC system (periplasm) | ATP [cytosol] + H2O [cytosol] + L-Lysine [periplasm] -> ADP [cytosol] + H+ [cytosol] + L-Lysine [cytosol] + Phosphate [cytosol] | several | 3.6.3.21 | (WP_091134039.1 and WP_091135429.1) or (WP_091129481.1 and WP_091129484.1 and WP_091129487.1 and WP_091130128.1) or (WP_091129484.1 and WP_091129487.1 and WP_091130128.1 and WP_091136778.1) | -
LYSt3pp: L-lysine transport out via proton antiport (cytoplasm to periplasm) | L-Lysine [cytosol] + H+ [periplasm] -> H+ [cytosol] + L-Lysine [periplasm] | several | - | WP_091128879.1 or WP_091131977.1 | -
SPMDabcpp: Spermidine transport via ABC system (periplasm) | ATP [cytosol] + H2O [cytosol] + Spermidine [periplasm] -> ADP [cytosol] + H+ [cytosol] + Phosphate [cytosol] + Spermidine [cytosol] | several | 3.6.3.31 | WP_091128630.1 and WP_091128633.1 and WP_091130011.1 | -
SPMDt3pp: Spermidine transport out via proton antiport (periplasm) | Spermidine [cytosol] + H+ [periplasm] -> H+ [cytosol] + Spermidine [periplasm] | several | - | WP_091131944.1 | -
THRabcpp: L-threonine transport via ABC system (periplasm) | ATP [cytosol] + H2O [cytosol] + L-Threonine [periplasm] -> ADP [cytosol] + H+ [cytosol] + Phosphate [cytosol] + L-Threonine [cytosol] | several | - | (WP_091133205.1 and WP_091136070.1 and WP_091136081.1 and WP_091139177.1 and WP_091139497.1) or (WP_091133205.1 and WP_091136081.1 and WP_091139173.1 and WP_091139177.1 and WP_091139497.1) or (WP_091136081.1 and WP_091139173.1 and WP_091139175.1 and WP_091139177.1 and WP_091139497.1) or (WP_091136081.1 and WP_091139173.1 and WP_091139177.1 and WP_091139486.1 and WP_091139497.1) or (WP_091138075.1 and WP_091138848.1 and WP_091139173.1 and WP_091139175.1 and WP_091139177.1) or (WP_091138848.1 and WP_091139173.1 and WP_091139177.1 and WP_091139486.1 and WP_091139497.1) or (WP_091139173.1 and WP_091139175.1 and WP_091139177.1 and WP_091139180.1 and WP_091139497.1) | -
THRt2pp: L-threonine efflux transport via proton antiport (periplasm) | L-Threonine [cytosol] + H+ [periplasm] -> H+ [cytosol] + L-Threonine [periplasm] | several | - | WP_091130837.1 | -